N-Glycan biosynthesis - Meriones unguiculatus (Mongolian gerbil)
KEGG pathway mun00510
Organism: Meriones unguiculatus (Mongolian gerbil) (Eukaryotes > Animals > Mammals > Rodents)
Projected from a reference pathway through KEGG orthologs, so not all of it need apply to this organism.
Class: Metabolism > Glycan biosynthesis and metabolism

N-glycan precursor biosynthesis (module M00055, complete in this genome):
(1) Dolichyl phosphate => N-Acetyl-D-glucosaminyldiphosphodolichol. UDP-N-acetyl-alpha-D-glucosamine + Dolichyl phosphate <=> UMP + N-Acetyl-D-glucosaminyldiphosphodolichol (R05969, EC 2.7.8.15). Catalysed by UDP-N-acetylglucosamine--dolichyl-phosphate N-acetylglucosaminephosphotransferase: Dpagt1 (110562591).
(2) N-Acetyl-D-glucosaminyldiphosphodolichol => N,N'-Chitobiosyldiphosphodolichol. UDP-N-acetyl-D-glucosamine + N-Acetyl-D-glucosaminyldiphosphodolichol <=> UDP + N,N'-Chitobiosyldiphosphodolichol (R05970, EC 2.4.1.141). Catalysed by beta-1,4-N-acetylglucosaminyltransferase: 110540357, 110544551, 110550431; beta-1,4-N-acetylglucosaminyltransferase: Alg14 (110552857).
(3) N,N'-Chitobiosyldiphosphodolichol => (GlcNAc)2 (Man)1 (PP-Dol)1. GDP-D-mannose + N,N'-Chitobiosyldiphosphodolichol <=> GDP + G00003 (R05972, EC 2.4.1.142). Catalysed by beta-1,4-mannosyltransferase: Alg1 (110548788).
(4) (GlcNAc)2 (Man)1 (PP-Dol)1 => (GlcNAc)2 (Man)2 (PP-Dol)1. GDP-D-mannose + G00003 <=> GDP + G00004 (R05973, EC 2.4.1.132). Catalysed by alpha-1,3/alpha-1,6-mannosyltransferase: Alg2 (110556434).
(5) (GlcNAc)2 (Man)2 (PP-Dol)1 => (GlcNAc)2 (Man)3 (PP-Dol)1. GDP-D-mannose + G00004 <=> GDP + G00005 (R06238, EC 2.4.1.257). Catalysed by alpha-1,3/alpha-1,6-mannosyltransferase: Alg2.
(6) (GlcNAc)2 (Man)3 (PP-Dol)1 => (GlcNAc)2 (Man)4 (PP-Dol)1. G00005 + GDP-D-mannose <=> G10526 + GDP (R06127, EC 2.4.1.131). Catalysed by alpha-1,2-mannosyltransferase: Alg11 (110563880).
(7) (GlcNAc)2 (Man)4 (PP-Dol)1 => (GlcNAc)2 (Man)5 (PP-Dol)1. G10526 + GDP-D-mannose <=> G00006 + GDP (R06128, EC 2.4.1.131). Catalysed by alpha-1,2-mannosyltransferase: Alg11.
(8) (GlcNAc)2 (Man)5 (PP-Dol)1 => (GlcNAc)2 (Man)6 (PP-Dol)1. Dolichyl phosphate D-mannose + G00006 <=> Dolichyl phosphate + G10595 (R06258, EC 2.4.1.258). Catalysed by alpha-1,3-mannosyltransferase: Alg3 (110549394).
(9) (GlcNAc)2 (Man)6 (PP-Dol)1 => (GlcNAc)2 (Man)7 (PP-Dol)1. Dolichyl phosphate D-mannose + G10595 <=> Dolichyl phosphate + G10596 (R06259, EC 2.4.1.259). Catalysed by alpha-1,2-mannosyltransferase: Alg9 (110562004).
(10) (GlcNAc)2 (Man)7 (PP-Dol)1 => (GlcNAc)2 (Man)8 (PP-Dol)1. Dolichyl phosphate D-mannose + G10596 <=> Dolichyl phosphate + G10597 (R06260, EC 2.4.1.260). Catalysed by alpha-1,6-mannosyltransferase: Alg12 (110549675).
(11) (GlcNAc)2 (Man)8 (PP-Dol)1 => (GlcNAc)2 (Man)9 (PP-Dol)1. Dolichyl phosphate D-mannose + G10597 <=> Dolichyl phosphate + G00007 (R06261, EC 2.4.1.261). Catalysed by alpha-1,2-mannosyltransferase: Alg9.
(12) From the substrate of step 1: Dolichyl phosphate => Dolichyl beta-D-glucosyl phosphate. UDP-glucose + Dolichyl phosphate <=> UDP + Dolichyl beta-D-glucosyl phosphate (R01005, EC 2.4.1.117). Catalysed by dolichyl-phosphate beta-glucosyltransferase: Alg5 (110554920).
(13) Dolichyl beta-D-glucosyl phosphate + (GlcNAc)2 (Man)9 (PP-Dol)1 => (Glc)1 (GlcNAc)2 (Man)9 (PP-Dol)1. Dolichyl D-glucosyl phosphate + G00007 <=> Dolichyl phosphate + G10598 (R06262, EC 2.4.1.267). Catalysed by alpha-1,3-glucosyltransferase: Alg6 (110563948).
(14) (Glc)1 (GlcNAc)2 (Man)9 (PP-Dol)1 => (Glc)2 (GlcNAc)2 (Man)9 (PP-Dol)1. Dolichyl D-glucosyl phosphate + G10598 <=> Dolichyl phosphate + G10599 (R06263, EC 2.4.1.265). Catalysed by alpha-1,3-glucosyltransferase: Alg8 (110547320).
(15) (Glc)2 (GlcNAc)2 (Man)9 (PP-Dol)1 => (Glc)3 (GlcNAc)2 (Man)9 (PP-Dol)1. Dolichyl D-glucosyl phosphate + G10599 <=> Dolichyl phosphate + G00008 (R06264, EC 2.4.1.256). Catalysed by alpha-1,2-glucosyltransferase: Alg10 (110553681).

N-glycan biosynthesis, complex type (module M00075, complete in this genome):
(1) (GlcNAc)3 (Man)5 (Asn)1 => (GlcNAc)3 (Man)3 (Asn)1. G00013 + 2 H2O <=> G00014 + 2 alpha-D-Mannose (R05984, EC 3.2.1.114). Catalysed by alpha-mannosidase II: Man2a1 (110552374), Man2a2 (110553370).
(2) (GlcNAc)3 (Man)3 (Asn)1 => (GlcNAc)4 (Man)3 (Asn)1. UDP-N-acetyl-D-glucosamine + G00014 <=> UDP + G00015 (R05985, EC 2.4.1.143). Catalysed by alpha-1,6-mannosyl-glycoprotein beta-1,2-N-acetylglucosaminyltransferase: Mgat2 (110556907).
(3) (GlcNAc)4 (Man)3 (Asn)1 => (GlcNAc)5 (Man)3 (Asn)1. UDP-N-acetyl-D-glucosamine + G00015 <=> UDP + G00019 (R05986, EC 2.4.1.144). Catalysed by beta-1,4-mannosyl-glycoprotein beta-1,4-N-acetylglucosaminyltransferase: Mgat3 (110557821).
(4) From the product of step 2: (GlcNAc)4 (Man)3 (Asn)1 => (GlcNAc)5 (Man)3 (Asn)1. UDP-N-acetyl-D-glucosamine + G00015 <=> UDP + G00020 (R05987, EC 2.4.1.145). Catalysed by alpha-1,3-mannosylglycoprotein beta-1,4-N-acetylglucosaminyltransferase A/B: Mgat4a (110545443), Mgat4d (110545815), Mgat4b (110557390).
(5) (GlcNAc)5 (Man)3 (Asn)1 => (GlcNAc)6 (Man)3 (Asn)1. UDP-N-acetyl-D-glucosamine + G00020 <=> UDP + G00021 (R05991, EC 2.4.1.155). Catalysed by alpha-1,3(6)-mannosylglycoprotein beta-1,6-N-acetyl-glucosaminyltransferase: Mgat5 (110551079); mannosyl alpha-1,6-glycoprotein beta-1,6-N-acetyl-glucosaminyltransferase, isozyme B: Mgat5b (110550545).
(6) (GlcNAc)6 (Man)3 (Asn)1 => (GlcNAc)7 (Man)3 (Asn)1. UDP-N-acetyl-D-glucosamine + G00021 <=> UDP + G00022 (R05992, EC 2.4.1.201). Catalysed by alpha-1,3-mannosylglycoprotein beta-1,4-N-acetylglucosaminyltransferase C: Mgat4c (110566104).
(7) From the product of step 2: (GlcNAc)4 (Man)3 (Asn)1 => Core fucose. GDP-L-fucose + G00015 <=> GDP + Core fucose (R05988, EC 2.4.1.68). Catalysed by glycoprotein 6-alpha-L-fucosyltransferase: Fut8 (110547766).
(8) Core fucose => (Gal)2 (GlcNAc)4 (LFuc)1 (Man)3 (Asn)1. 2 UDP-D-galactose + Core fucose <=> 2 UDP + G00017 (R05989, EC 2.4.1.38). Catalysed by beta-1,4-galactosyltransferase 1: B4galt1 (110561670); beta-1,4-galactosyltransferase 2: B4galt2 (110552917); beta-1,4-galactosyltransferase 3: B4galt3 (110554442).
(9) (Gal)2 (GlcNAc)4 (LFuc)1 (Man)3 (Asn)1 => DS 3. 2 CMP-N-acetylneuraminate + G00017 <=> 2 CMP + DS 3 (R05990, EC 2.4.3.1). Catalysed by beta-galactoside alpha-2,6-sialyltransferase (sialyltransferase 1): St6gal1 (110548122).

N-glycan precursor trimming (module M00073, complete in this genome):
(1) (Glc)3 (GlcNAc)2 (Man)9 (Asn)1 => (Glc)2 (GlcNAc)2 (Man)9 (Asn)1. H2O + G00009 <=> beta-D-Glucose + G00171 (R05979, EC 3.2.1.106). Catalysed by mannosyl-oligosaccharide glucosidase: Mogs (110559323).
(2) (Glc)2 (GlcNAc)2 (Man)9 (Asn)1 => (Glc)1 (GlcNAc)2 (Man)9 (Asn)1. H2O + G00171 <=> D-Glucose + G00010 (R05980, EC 3.2.1.207). Catalysed by mannosyl-oligosaccharide alpha-1,3-glucosidase: Ganab (110557452).
(3) (Glc)1 (GlcNAc)2 (Man)9 (Asn)1 => (GlcNAc)2 (Man)9 (Asn)1. H2O + G00010 <=> D-Glucose + G00011 (R05981, EC 3.2.1.207). Catalysed by mannosyl-oligosaccharide alpha-1,3-glucosidase: Ganab.
(4) (GlcNAc)2 (Man)9 (Asn)1 => (GlcNAc)2 (Man)8 (Asn)1. H2O + G00011 <=> D-Mannose + G10694 (R06722, EC 3.2.1.209). Catalysed by endoplasmic reticulum Man9GlcNAc2 1,2-alpha-mannosidase: Man1b1 (110556996).
(5) (GlcNAc)2 (Man)8 (Asn)1 => (GlcNAc)2 (Man)5 (Asn)1. G10694 + 3 H2O <=> G00012 + 3 D-Mannose (R12479, EC 3.2.1.113). Catalysed by mannosyl-oligosaccharide alpha-1,2-mannosidase: Man1a2 (110539790), Man1c1 (110552127), Man1a1 (110563941).

Further reactions:
- (Glc)3 (GlcNAc)2 (Man)9 (PP-Dol)1 + Protein asparagine => Dolichyl diphosphate + (Glc)3 (GlcNAc)2 (Man)9 (Asn)1. Protein asparagine + G00008 <=> Dolichyl diphosphate + G00009 (R05976, EC 2.4.99.18). Catalysed by dolichyl-diphosphooligosaccharide---protein glycosyltransferase subunit 4: Ost4 (110547700); dolichyl-diphosphooligosaccharide---protein glycosyltransferase: Stt3a (110549453), Stt3b (110560186); dolichyl-diphosphooligosaccharide---protein glycosyltransferase subunit 1 (ribophorin I): Rpn1 (110549569); dolichyl-diphosphooligosaccharide---protein glycosyltransferase subunit 2 (ribophorin II): Rpn2 (110566267); dolichyl-diphosphooligosaccharide---protein glycosyltransferase subunit DAD1/OST2: Dad1 (110550044); dolichyl-diphosphooligosaccharide---protein glycosyltransferase subunit MAGT1/TUSC3: Magt1 (110541910), Tusc3 (110564959); oligosaccharyltransferase complex subunit OSTC: Ostc (110553311), 132656955; dolichyl-diphosphooligosaccharide--protein glycosyltransferase subunit KCP2: Krtcap2 (110545456).
- Dolichol => Dolichyl phosphate. CTP + Dolichol <=> CDP + Dolichyl phosphate (R01018, EC 2.7.1.108). Catalysed by dolichol kinase: Dolk (110555777).
- GDP-mannose + Dolichyl phosphate => Dolichyl phosphate D-mannose. GDP-mannose + Dolichyl phosphate <=> GDP + Dolichyl phosphate D-mannose (R01009, EC 2.4.1.83). Catalysed by dolichol-phosphate mannosyltransferase: Dpm1 (110549437); dolichol-phosphate mannosyltransferase subunit 3: Dpm3 (110545725).
- (GlcNAc)2 (Man)5 (Asn)1 => (GlcNAc)3 (Man)5 (Asn)1. UDP-N-acetyl-D-glucosamine + G00012 <=> UDP + G00013 (R05983, EC 2.4.1.101). Catalysed by alpha-1,3-mannosyl-glycoprotein beta-1,2-N-acetylglucosaminyltransferase: Mgat1 (110551024).
- Polyprenol => Dolichol. Dolichol + NADP+ <=> Polyprenol + NADPH + H+ (R12299, EC 1.3.1.94). Catalysed by 3-oxo-5-alpha-steroid 4-dehydrogenase 3 / polyprenol reductase: Srd5a3 (110556924).
- Polyprenol => ditrans,polycis-Polyprenal. Polyprenol + NAD+ <=> ditrans,polycis-Polyprenal + NADH + H+ (R13402, EC 1.1.1.441). Catalysed by polyprenol dehydrogenase [NAD(P)H]: Dhrsx (110542398).
- ditrans,polycis-Polyprenal => Dolichal. Dolichal + NADP+ <=> ditrans,polycis-Polyprenal + NADPH + H+ (R13444, EC 1.3.1.94). Catalysed by 3-oxo-5-alpha-steroid 4-dehydrogenase 3 / polyprenol reductase: Srd5a3.
- Dolichal => Dolichol. Dolichol + NADP+ <=> Dolichal + NADPH + H+ (R13403, EC 1.1.1.441). Catalysed by polyprenol dehydrogenase [NAD(P)H]: Dhrsx.

Interactions and regulation (reference wiring, genes placed by orthology):
- Man1b1 is linked to Man1a2/Man1c1/Man1a1 (relation type not given).
- Man1a2/Man1c1/Man1a1 is linked to Mgat1 (relation type not given).

Other genes on the map:
- St6gal2 (110560861): beta-galactoside alpha-2,6-sialyltransferase 2 isoform X2 [K00779; EC 2.4.3.1]

Modules complete in this genome:
- N-glycan precursor biosynthesis (M00055)
- N-glycan precursor trimming (M00073)
- N-glycan biosynthesis, complex type (M00075)
